Cysteine biosynthesis in Ferrovibrio terrae K5

Genome GCF_007197755.1 (Alphaproteobacteria); 6 of 8 orthologous groups present.

- CysN, Sulfate adenylyltransferase large subunit (COG2895; EC 2.7.7.4): FNB15_RS04195 (WP_144067503.1, 637 aa)
  sulfate + ATP + H(+) = adenosine 5'-phosphosulfate + diphosphate
- CysC, Adenylylsulfate kinase (COG0529; EC 2.7.1.25): FNB15_RS04195 (WP_144067503.1, 637 aa)
  adenosine 5'-phosphosulfate + ATP = 3'-phosphoadenylyl sulfate + ADP + H(+)
- CysH, Phosphoadenylyl sulfate (PAPS) reductase (COG0175; EC 1.8.4.8): FNB15_RS04185 (WP_144067501.1, 242 aa), FNB15_RS04190 (WP_144067502.1, 266 aa)
  [thioredoxin]-disulfide + sulfite + adenosine 3',5'-bisphosphate + 2 H(+) = [thioredoxin]-dithiol + 3'-phosphoadenylyl sulfate
- CysI, Sulfite reductase beta subunit (hemoprotein) (COG0155; EC 1.8.1.2): FNB15_RS04175 (WP_144067499.1, 552 aa)
  hydrogen sulfide + 3 NADP(+) + 3 H2O = sulfite + 3 NADPH + 4 H(+)
- CysE, Serine acetyltransferase (COG1045; EC 2.3.1.30): FNB15_RS12160 (WP_144068958.1, 277 aa)
  L-serine + acetyl-CoA = O-acetyl-L-serine + CoA
- CysK, Cysteine synthase (COG0031; EC 2.5.1.47): FNB15_RS07075 (WP_144068030.1, 308 aa), FNB15_RS08645 (WP_144068309.1, 323 aa), FNB15_RS12065 (WP_144068939.1, 368 aa), FNB15_RS17955 (WP_144258033.1, 333 aa)
  O-acetyl-L-serine + hydrogen sulfide = L-cysteine + acetate
Not found in this genome: MET3 (COG2046), CysJ (COG0369)
